Transport in unclassified Lachnoclostridium (metagenomic species pangenome msp_0049)
Subsystem of Gut microbiome atlas model msp_0049, a genome-scale metabolic model of unclassified Lachnoclostridium (metagenomic species pangenome msp_0049). It holds 170 reactions.
The model file names no subsystems; reactions are grouped by the subsystem or pathway that their identifiers have in BiGG, VMH, KEGG or MetaCyc, so a group may be only a fragment of its pathway.

- Cl- [boundary] <-> Cl- [cytosol]. t_Cl, no gene assigned.
- Sulfate [boundary] <-> Sulfate [cytosol]. t_Sulfate, no gene assigned.
- Cu2+ [boundary] <-> Cu2+ [cytosol]. t_Cu2+, no gene assigned.
- Mg [boundary] <-> Mg [cytosol]. t_Mg, no gene assigned.
- Ca2+ [boundary] <-> Ca2+ [cytosol]. t_Ca2+, no gene assigned.
- NH3 [boundary] <-> NH3 [cytosol]. t_NH3, no gene assigned.
- H2O [boundary] <-> H2O [cytosol]. t_H2O, no gene assigned.
- Biomass [boundary] <-> Biomass [cytosol]. t_Biomass, no gene assigned.
- Butyrate [boundary] <-> Butyrate [cytosol]. t_Butyrate, no gene assigned.
- D-Lactate [boundary] <-> D-Lactate [cytosol]. t_D-Lactate, no gene assigned.
- Ethanol [boundary] <-> Ethanol [cytosol]. t_Ethanol, no gene assigned.
- Formate [boundary] <-> Formate [cytosol]. t_Formate, no gene assigned.
- H2 [boundary] <-> H2 [cytosol]. t_H2, no gene assigned.
- L-Lactate [boundary] <-> L-Lactate [cytosol]. t_L-Lactate, no gene assigned.
- Nitrite [boundary] <-> Nitrite [cytosol]. t_Nitrite, no gene assigned.
- Phosphate [boundary] <-> Phosphate [cytosol]. t_Phosphate, no gene assigned.
- Propionate [boundary] <-> Propionate [cytosol]. t_Propionate, no gene assigned.
- O2 [boundary] <-> O2 [cytosol]. t_O2, no gene assigned.
- D-Glucose [boundary] <-> D-Glucose [cytosol]. t_D-Glucose, no gene assigned.
- CO2 [boundary] <-> CO2 [cytosol]. t_CO2, no gene assigned.
- Acetate [boundary] <-> Acetate [cytosol]. t_Acetate, no gene assigned.
- Succinate [boundary] <-> Succinate [cytosol]. t_Succinate, no gene assigned.
- (S,S)-2,3-Butanediol [boundary] <-> (S,S)-2,3-Butanediol [cytosol]. t_(S,S)-2,3-Butanediol, no gene assigned.
- BDOH [boundary] <-> BDOH [cytosol]. t_BDOH, no gene assigned.
- H2S [boundary] <-> H2S [cytosol]. t_H2S, no gene assigned.
- Fe2+ [boundary] <-> Fe2+ [cytosol]. t_Fe2, no gene assigned.
- fe3 [boundary] <-> fe3 [cytosol]. t_fe3, no gene assigned.
- Acetaldehyde [boundary] <-> Acetaldehyde [cytosol]. t_Acetaldehyde, no gene assigned.
- Adenosine [boundary] <-> Adenosine [cytosol]. t_Adenosine, no gene assigned.
- Allantoin [boundary] <-> Allantoin [cytosol]. t_Allantoin, no gene assigned.
- AMP [boundary] <-> AMP [cytosol]. t_AMP, no gene assigned.
- Amylotriose [boundary] <-> Amylotriose [cytosol]. t_Amylotriose, no gene assigned.
- BIOT [boundary] <-> BIOT [cytosol]. t_BIOT, no gene assigned.
- Choline [boundary] <-> Choline [cytosol]. t_Choline, no gene assigned.
- Cytidine [boundary] <-> Cytidine [cytosol]. t_Cytidine, no gene assigned.
- Cytosine [boundary] <-> Cytosine [cytosol]. t_Cytosine, no gene assigned.
- D-Alanine [boundary] <-> D-Alanine [cytosol]. t_DAlanine, no gene assigned.
- Deoxyadenosine [boundary] <-> Deoxyadenosine [cytosol]. t_Deoxyadenosine, no gene assigned.
- Deoxycytidine [boundary] <-> Deoxycytidine [cytosol]. t_Deoxycytidine, no gene assigned.
- Deoxyguanosine [boundary] <-> Deoxyguanosine [cytosol]. t_Deoxyguanosine, no gene assigned.
- Deoxyinosine [boundary] <-> Deoxyinosine [cytosol]. t_Deoxyinosine, no gene assigned.
- Deoxyuridine [boundary] <-> Deoxyuridine [cytosol]. t_Deoxyuridine, no gene assigned.
- D-Ribose [boundary] <-> D-Ribose [cytosol]. t_DRibose, no gene assigned.
- D-Serine [boundary] <-> D-Serine [cytosol]. t_DSerine, no gene assigned.
- GLUM [boundary] <-> GLUM [cytosol]. t_GLUM, no gene assigned.
- Glycerol [boundary] <-> Glycerol [cytosol]. t_Glycerol, no gene assigned.
- GSH [boundary] <-> GSH [cytosol]. t_GSH, no gene assigned.
- Guanine [boundary] <-> Guanine [cytosol]. t_Guanine, no gene assigned.
- H2S2O3 [boundary] <-> H2S2O3 [cytosol]. t_H2S2O3, no gene assigned.
- Heme [boundary] <-> Heme [cytosol]. t_Heme, no gene assigned.
- Homocysteine [boundary] <-> Homocysteine [cytosol]. t_Homocysteine, no gene assigned.
- HYXN [boundary] <-> HYXN [cytosol]. t_HYXN, no gene assigned.
- Inosine [boundary] <-> Inosine [cytosol]. t_Inosine, no gene assigned.
- LACT [boundary] <-> LACT [cytosol]. t_LACT, no gene assigned.
- L-Alanine [boundary] <-> L-Alanine [cytosol]. t_LAlanine, no gene assigned.
- L-Arabinose [boundary] <-> L-Arabinose [cytosol]. t_LArabinose, no gene assigned.
- L-Arginine [boundary] <-> L-Arginine [cytosol]. t_LArginine, no gene assigned.
- L-Asparagine [boundary] <-> L-Asparagine [cytosol]. t_LAsparagine, no gene assigned.
- L-Aspartate [boundary] <-> L-Aspartate [cytosol]. t_LAspartate, no gene assigned.
- L-Cysteine [boundary] <-> L-Cysteine [cytosol]. t_LCysteine, no gene assigned.
- L-Glutamate [boundary] <-> L-Glutamate [cytosol]. t_LGlutamate, no gene assigned.
- L-Glutamine [boundary] <-> L-Glutamine [cytosol]. t_LGlutamine, no gene assigned.
- L-Histidine [boundary] <-> L-Histidine [cytosol]. t_LHistidine, no gene assigned.
- L-Inositol [boundary] <-> L-Inositol [cytosol]. t_LInositol, no gene assigned.
- L-Isoleucine [boundary] <-> L-Isoleucine [cytosol]. t_LIsoleucine, no gene assigned.
- L-Leucine [boundary] <-> L-Leucine [cytosol]. t_LLeucine, no gene assigned.
- L-Lysine [boundary] <-> L-Lysine [cytosol]. t_LLysine, no gene assigned.
- L-Methionine [boundary] <-> L-Methionine [cytosol]. t_LMethionine, no gene assigned.
- L-Phenylalanine [boundary] <-> L-Phenylalanine [cytosol]. t_LPhenylalanine, no gene assigned.
- L-Threonine [boundary] <-> L-Threonine [cytosol]. t_LThreonine, no gene assigned.
- L-Tryptophan [boundary] <-> L-Tryptophan [cytosol]. t_LTryptophan, no gene assigned.
- L-Tyrosine [boundary] <-> L-Tyrosine [cytosol]. t_LTyrosine, no gene assigned.
- L-Valine [boundary] <-> L-Valine [cytosol]. t_LValine, no gene assigned.
- Maltose [boundary] <-> Maltose [cytosol]. t_Maltose, no gene assigned.
- Niacin [boundary] <-> Niacin [cytosol]. t_Niacin, no gene assigned.
- Ornithine [boundary] <-> Ornithine [cytosol]. t_Ornithine, no gene assigned.
- PPi [boundary] <-> PPi [cytosol]. t_PPi, no gene assigned.
- Pyridoxol [boundary] <-> Pyridoxol [cytosol]. t_Pyridoxol, no gene assigned.
- XAN [boundary] <-> XAN [cytosol]. t_XAN, no gene assigned.
- (R)-3-Hydroxybutanoate [boundary] <-> (R)-3-Hydroxybutanoate [cytosol]. t_(R)3Hydroxybutanoate, no gene assigned.
- 1,3-Propanediol [boundary] <-> 1,3-Propanediol [cytosol]. t_1,3Propanediol, no gene assigned.
- 5'-Deoxyadenosine [boundary] <-> 5'-Deoxyadenosine [cytosol]. t_5Deoxyadenosine, no gene assigned.
- Acetoacetate [boundary] <-> Acetoacetate [cytosol]. t_Acetoacetate, no gene assigned.
- BET [boundary] <-> BET [cytosol]. t_BET, no gene assigned.
- Calomide [boundary] <-> Calomide [cytosol]. t_Calomide, no gene assigned.
- Cbl [boundary] <-> Cbl [cytosol]. t_Cbl, no gene assigned.
- Citrate [boundary] <-> Citrate [cytosol]. t_Citrate, no gene assigned.
- Cys-Gly [boundary] <-> Cys-Gly [cytosol]. t_CysGly, no gene assigned.
- Dulcose [boundary] <-> Dulcose [cytosol]. t_Dulcose, no gene assigned.
- Glycine [boundary] <-> Glycine [cytosol]. t_Glycine, no gene assigned.
- Glycolaldehyde [boundary] <-> Glycolaldehyde [cytosol]. t_Glycolaldehyde, no gene assigned.
- L-Proline [boundary] <-> L-Proline [cytosol]. t_LProline, no gene assigned.
- Maltohexaose [boundary] <-> Maltohexaose [cytosol]. t_Maltohexaose, no gene assigned.
- Methanol [boundary] <-> Methanol [cytosol]. t_Methanol, no gene assigned.
- N-Acetyl-D-glucosamine [boundary] <-> N-Acetyl-D-glucosamine [cytosol]. t_NAcetylDglucosamine, no gene assigned.
- PM [boundary] <-> PM [cytosol]. t_PM, no gene assigned.
- Putrescine [boundary] <-> Putrescine [cytosol]. t_Putrescine, no gene assigned.
- Pyridoxal [boundary] <-> Pyridoxal [cytosol]. t_Pyridoxal, no gene assigned.
- Riboflavin [boundary] <-> Riboflavin [cytosol]. t_Riboflavin, no gene assigned.
- Salicin [boundary] <-> Salicin [cytosol]. t_Salicin, no gene assigned.
- Sorbitol [boundary] <-> Sorbitol [cytosol]. t_Sorbitol, no gene assigned.
- Spermidine [boundary] <-> Spermidine [cytosol]. t_Spermidine, no gene assigned.
- Sucrose [boundary] <-> Sucrose [cytosol]. t_Sucrose, no gene assigned.
- Taurine [boundary] <-> Taurine [cytosol]. t_Taurine, no gene assigned.
- Thiamin [boundary] <-> Thiamin [cytosol]. t_Thiamin, no gene assigned.
- Thymidine [boundary] <-> Thymidine [cytosol]. t_Thymidine, no gene assigned.
- Thyminose [boundary] <-> Thyminose [cytosol]. t_Thyminose, no gene assigned.
- TRHL [boundary] <-> TRHL [cytosol]. t_TRHL, no gene assigned.
- Uracil [boundary] <-> Uracil [cytosol]. t_Uracil, no gene assigned.
- Uridine [boundary] <-> Uridine [cytosol]. t_Uridine, no gene assigned.
- Ursin [boundary] <-> Ursin [cytosol]. t_Ursin, no gene assigned.
- Mn2+ [boundary] <-> Mn2+ [cytosol]. t_Mn2+, no gene assigned.
- Formaldehyde [boundary] <-> Formaldehyde [cytosol]. t_Formaldehyde, no gene assigned.
- Fumarate [boundary] <-> Fumarate [cytosol]. t_Fumarate, no gene assigned.
- Oxidized glutathione [boundary] <-> Oxidized glutathione [cytosol]. t_Oxidized glutathione, no gene assigned.
- Adenine [boundary] <-> Adenine [cytosol]. t_Adenine, no gene assigned.
- Nicotinamide [boundary] <-> Nicotinamide [cytosol]. t_Nicotinamide, no gene assigned.
- 4-Hydroxybenzoate [boundary] <-> 4-Hydroxybenzoate [cytosol]. t_4-Hydroxybenzoate, no gene assigned.
- Co2+ [boundary] <-> Co2+ [cytosol]. t_Co2+, no gene assigned.
- D-Arabinose [boundary] <-> D-Arabinose [cytosol]. t_D-Arabinose, no gene assigned.
- D-Glutamate [boundary] <-> D-Glutamate [cytosol]. t_D-Glutamate, no gene assigned.
- Chorismate [boundary] <-> Chorismate [cytosol]. t_Chorismate, no gene assigned.
- Folate [boundary] <-> Folate [cytosol]. t_Folate, no gene assigned.
- N-Acetyl-D-mannosamine [boundary] <-> N-Acetyl-D-mannosamine [cytosol]. t_N-Acetyl-D-mannosamine, no gene assigned.
- Siroheme [boundary] <-> Siroheme [cytosol]. t_Siroheme, no gene assigned.
- Menaquinone 7 [boundary] <-> Menaquinone 7 [cytosol]. t_Menaquinone 7, no gene assigned.
- NADH [cytosol] + 5 H+ [cytosol] + Menaquinone 7 [cytosol] -> NAD [cytosol] + mql7 [cytosol] + 4 H+ [extracellularC]. NADH dehydrogenase (menaquinone-7 & 4 protons) (EC 1.6.5.3), no gene assigned.
- NADH [cytosol] + 3 H+ [cytosol] + Menaquinone 7 [cytosol] -> NAD [cytosol] + mql7 [cytosol] + 2 H+ [extracellularC]. NADH dehydrogenase (Menaquinone 7 & 2 protons), no gene assigned.
- 2-Demethylmenaquinone 8 [boundary] <-> 2-Demethylmenaquinone 8 [cytosol]. t_2-Demethylmenaquinone 8, no gene assigned.
- NADH [cytosol] + 2-Demethylmenaquinone 8 [cytosol] + H+ [extracellularC] -> NAD [cytosol] + 2-Demethylmenaquinol 8 [cytosol]. NADH dehydrogenase (demethylmenaquinone-8 & 3 protons) (periplasm) (EC 1.6.5.3), no gene assigned.
- NADH [cytosol] + 3.8 H+ [cytosol] + 2-Demethylmenaquinone 8 [cytosol] -> NAD [cytosol] + 2-Demethylmenaquinol 8 [cytosol] + 2.8 H+ [extracellularC]. NADH dehydrogenase (demethylmenaquinone-8 & 2.8 protons) (EC 1.6.5.3), no gene assigned.
- Menaquinone 8 [boundary] <-> Menaquinone 8 [cytosol]. t_Menaquinone 8, no gene assigned.
- NADH [cytosol] + 4 H+ [cytosol] + Menaquinone 8 [cytosol] -> NAD [cytosol] + Menaquinol 8 [cytosol] + 3 H+ [extracellularC]. NADH dehydrogenase (menaquinone-8 & 3 protons) (periplasm) (EC 1.6.5.3), no gene assigned.
- NADH [cytosol] + 3 H+ [cytosol] + Menaquinone 8 [cytosol] -> NAD [cytosol] + Menaquinol 8 [cytosol] + 2 H+ [extracellularC]. NADH dehydrogenase (menaquinone-8 & 2 protons) (EC 1.6.5.3), no gene assigned.
- Ubiquinone-8 [boundary] <-> Ubiquinone-8 [cytosol]. t_Ubiquinone-8, no gene assigned.
- 2-Oxobutyrate [boundary] <-> 2-Oxobutyrate [cytosol]. t_2-Oxobutyrate, no gene assigned.
- 3MOP [boundary] <-> 3MOP [cytosol]. t_3MOP, no gene assigned.
- ABEE [boundary] <-> ABEE [cytosol]. t_ABEE, no gene assigned.
- Neu5Ac [boundary] <-> Neu5Ac [cytosol]. t_Neu5Ac, no gene assigned.
- Glycerol-3-phosphate [boundary] <-> Glycerol-3-phosphate [cytosol]. t_Glycerol-3-phosphate, no gene assigned.
- H+ [boundary] <-> H+ [cytosol]. t_H+, no gene assigned.
- indol [boundary] <-> indol [cytosol]. t_indol, no gene assigned.
- Nicotinamide ribonucleotide [boundary] <-> Nicotinamide ribonucleotide [cytosol]. t_Nicotinamide ribonucleotide, no gene assigned.
- PAN [boundary] <-> PAN [cytosol]. t_PAN, no gene assigned.
- Pyridoxal phosphate [boundary] <-> Pyridoxal phosphate [cytosol]. t_Pyridoxal phosphate, no gene assigned.
- Zn2+ [boundary] <-> Zn2+ [cytosol]. t_Zn2+, no gene assigned.
- 1,2-Diacyl-sn-glycerol dioctadecanoyl [boundary] <-> 1,2-Diacyl-sn-glycerol dioctadecanoyl [cytosol]. t_1,2-Diacyl-sn-glycerol dioctadecanoyl, no gene assigned.
- meso-2,6-Diaminopimelate [boundary] <-> meso-2,6-Diaminopimelate [cytosol]. t_meso-2,6-Diaminopimelate, no gene assigned.
- L-Serine [boundary] <-> L-Serine [cytosol]. t_L-Serine, no gene assigned.
- D-Fructose [boundary] <-> D-Fructose [cytosol]. t_D-Fructose, no gene assigned.
- D-Mannose [boundary] <-> D-Mannose [cytosol]. t_D-Mannose, no gene assigned.
- Oxalate [boundary] <-> Oxalate [cytosol]. t_Oxalate, no gene assigned.
- L-Rhamnose [boundary] <-> L-Rhamnose [cytosol]. t_L-Rhamnose, no gene assigned.
- beta D-Galactose [boundary] <-> beta D-Galactose [cytosol]. t_beta D-Galactose, no gene assigned.
- L-Fucose [boundary] <-> L-Fucose [cytosol]. t_L-Fucose, no gene assigned.
- Arabinan [boundary] <-> Arabinan [cytosol]. t_Arabinan, no gene assigned.
- Starch [boundary] <-> Starch [cytosol]. t_Starch, no gene assigned.
- octanoate [boundary] <-> octanoate [cytosol]. t_octanoate, no gene assigned.
- Melibiose [boundary] <-> Melibiose [cytosol]. t_Melibiose, no gene assigned.
- Amylose [boundary] <-> Amylose [cytosol]. t_Amylose, no gene assigned.
- Melitose [boundary] <-> Melitose [cytosol]. t_Raffinose_Melitose, no gene assigned.
- Isovaleric acid [boundary] <-> Isovaleric acid [cytosol]. t_Isovaleric_acid, no gene assigned.
- H2O2 [boundary] <-> H2O2 [cytosol]. t_H2O2, no gene assigned.
- NADH [cytosol] + 4 H+ [cytosol] + Ubiquinone-8 [cytosol] -> NAD [cytosol] + Ubiquinol-8 [cytosol] + 3 H+ [extracellularC]. NADH dehydrogenase (ubiquinone-8 & 3 protons) (periplasm) (EC 1.6.5.3), no gene assigned.
- QH2 [cytosol] -> Q [cytosol] + 2 H+ [extracellularC]. NADH:ubiquinone oxidoreductase (EC 1.6.5.3, 1.6.99.3), no gene assigned.
- NADH [cytosol] + 5 H+ [cytosol] + Ubiquinone-8 [cytosol] -> NAD [cytosol] + Ubiquinol-8 [cytosol] + 4 H+ [extracellularC]. NADH dehydrogenase (ubiquinone-8 & 4 protons) (EC 1.6.5.3), no gene assigned.
- NADH [cytosol] + 5 H+ [cytosol] + methylmenaquinone 7 [cytosol] -> NAD [cytosol] + methymenaquinol 7 [cytosol] + 4 H+ [extracellularC]. NADH dehydrogenase (methylmenaquinone-7 & 4 protons) (EC 1.6.5.3), no gene assigned.
- NADH [cytosol] + 4.5 H+ [cytosol] + Ubiquinone-8 [cytosol] -> NAD [cytosol] + Ubiquinol-8 [cytosol] + 3.5 H+ [extracellularC]. NADH dehydrogenase (ubiquinone-8 & 3.5 protons) (EC 1.6.5.3), no gene assigned.
- Sulfite [boundary] <-> Sulfite [cytosol]. t_Sulfite, no gene assigned.
- N2 [boundary] <-> N2 [cytosol]. t_Nitrogen, no gene assigned.